# Phytohormone action > brassinosteroid > perception and signal transduction > protein phosphatase (BSU/BSL)

Organism: Fragaria vesca
Source: MapMan bin assignment (PLAZA 5.0)

Genes assigned to this bin (2):
- FvH4_3g26300
- FvH4_2g24460

Identifier: 11.3.2.2
Parent bin: Phytohormone action > brassinosteroid > perception and signal transduction
